Enzyme classification > EC_1 oxidoreductases > EC_1.8 oxidoreductase acting on sulfur group of donor
Cenchrus purpureus, MapMan bin assignment (PLAZA 5.0)

Identifier: 50.1.8
Parent bin: Enzyme classification > EC_1 oxidoreductases

Genes assigned to this bin (5):
GWHGAORA017149, GWHGAORA017175, GWHGAORA022558, GWHGAORA042788, GWHGAORA053419
